Organism: Glycine max
Source: MapMan bin assignment (PLAZA 5.0)

Mitochondrial dehydrogenase complex (17):
LOC547523, LOC100785344, LOC100804938, LOC100805001, LOC100779408, LOC100816737, LOC100814079, PDK3, LOC100777306, Glyma.14G127500, LOC100813933, LOC100781250, LOC100778218, LOC100780758, LOC100788043, LOC100800280, LOC100817577

MapMan bin: Cellular respiration > pyruvate oxidation
Identifier: 2.2
Parent bin: Cellular respiration
Child terms with annotated genes: Cellular respiration > pyruvate oxidation > mitochondrial pyruvate dehydrogenase complex (17)
